Organism: Neotamlana nanhaiensis. Proteins placed by automatic annotation (unreviewed entries).

Sub-pathway: (S)-malate from fumarate
Step 1 of 1: fumarate hydratase (EC 4.2.1.2). Genes: fumC (PK35_08245, A0A0D7W1J7)
  (S)-malate = fumarate + H2O [RHEA:12460]

Sub-pathway: isocitrate from oxaloacetate
Step 1 of 2: citrate synthase (unknown stereospecificity) (EC 2.3.3.16); citrate (Si)-synthase (EC 2.3.3.1). Genes: gltA (PK35_12565, A0A0D7VZV5)
  oxaloacetate + acetyl-CoA + H2O = citrate + CoA + H(+) [RHEA:16845]
Step 2 of 2: aconitate hydratase (EC 4.2.1.3). Genes: PK35_07170 (A0A0D7W6Z3)
  citrate = D-threo-isocitrate [RHEA:10336]

Sub-pathway: succinate from succinyl-CoA (ligase route)
Step 1 of 1: succinate--CoA ligase (ADP-forming) (EC 6.2.1.5); succinate--CoA ligase (GDP-forming) (EC 6.2.1.4). Genes: sucD (PK35_07915, A0A0D7W189), sucC (PK35_02565, A0A0D7W7K1)
  succinate + ATP + CoA = succinyl-CoA + ADP + phosphate [RHEA:17661]
  GTP + succinate + CoA = succinyl-CoA + GDP + phosphate [RHEA:22120]

Pathway: tricarboxylic acid cycle (carbohydrate metabolism) in Neotamlana nanhaiensis.
